Pathway: Biosynthesis of enediyne antibiotics - Pseudofrankia inefficax
KEGG pathway fri01059
Organism: Pseudofrankia inefficax (Prokaryotes > Bacteria > Actinomycetota > Pseudofrankia)
Derived from the reference map by orthology, which does not show that the pathway is active here.
Class: Metabolism > Metabolism of terpenoids and polyketides

Genes:
FraEuI1c_0398: Microsomal epoxide hydrolase [K21159]
FraEuI1c_6974: Epoxide hydrolase domain protein [K21159]
